Path2Models BMID000000140883: Tryptophan metabolism
Organism: Methanopyrus kandleri (strain AV19 / DSM 6324 / JCM 9639 / NBRC 100938)
1 reaction and 1 gene.
The model assigns no subsystems; reactions are grouped by the KEGG pathway of their KEGG reaction, so a group may be only a fragment of its pathway. Arrows are two-way because the pipeline did not curate directions.

1. Acetyl-CoA:acetyl-CoA C-acetyltransferase (MNXR341_i), EC 2.3.1.16, 2.3.1.9
   CoA + acetoacetyl-CoA(4-) <-> 2 acetyl-CoA(4-)  (intracellular)
   Genes: MK_RS07375 [MK1378]
   KEGG R00238